CMP-3-deoxy-D-manno-octulosonate biosynthesis in Halomonas beimenensis

Class: Nucleotide-sugar biosynthesis. Proteins placed by automatic annotation (unreviewed entries).

Sub-pathway: CMP-3-deoxy-D-manno-octulosonate from 3-deoxy-D-manno-octulosonate and CTP
Step 1 of 1: 3-deoxy-manno-octulosonate cytidylyltransferase (EC 2.7.7.38). Genes: kdsB (BEI_1235, A0A291P5S4)
  3-deoxy-alpha-D-manno-oct-2-ulosonate + CTP = CMP-3-deoxy-beta-D-manno-octulosonate + diphosphate [RHEA:23448]
